A KEGG organism pathway
Organism: Cyclopterus lumpus (lumpfish) (Eukaryotes > Animals > Fishes > other Teleostei)
The steps and any description are KEGG's general ones. This genome's genes are matched to them by orthology.

[Reactions]
  D-Glucose => D-Glucose 6-phosphate. ATP + D-Glucose <=> ADP + D-Glucose 6-phosphate (R00299, EC 2.7.1.1, 2.7.1.2). Catalysed by hexokinase: hk2 (117736067), 117743134, 117732476, 117747706, 117747721; glucokinase: 117736413.

[Compounds on the reference map, across all species]
L-Glutamate; UDP-glucose; D-Glucose; UDP-N-acetyl-alpha-D-glucosamine; D-Glucose 6-phosphate; Acyl-carrier protein; Tobramycin; Kanamycin B; Paromomycin; Gentamicin C1a; Neamine; Apramycin; Neomycin B; Paromamine; Ribostamycin; Kanamycin A; Kanamycin C; Gentamicin A; Gentamicin C2; 2-Deoxystreptamine; Gentamicin C1; UDP-3-ketoglucose; UDP-kanosamine; Neomycin C; 2-Deoxy-scyllo-inosose; 2-Deoxy-scyllo-inosamine; 3-Amino-2,3-dideoxy-scyllo-inosose; 2'-N-Acetylparomamine; 6'-Dehydro-6'-oxoparomamine; Xylostasin; Butirosin A; Butirosin B; 2'''-N-Acetyl-6'''-deamino-6'''-hydroxyneomycin C; 6'''-Deamino-6'''-hydroxyneomycin C; 6'''-Deamino-6'''-oxoneomycin C; Gentamicin A2; Gentamicin X2; Antibiotic G-418; Antibiotic JI-20A; Antibiotic JI-20B; Gentamicin C2b; Lividomycin A; Paromomycin II; Oxyapramycin; Nebramycin factor 4; Nebramycin 5'; 5-Ribosylparomamine; Lividomycin B; 5''-Phosphoribostamycin; gamma-L-Glutamyl-butirosin B; gamma-L-Glutamyl-[acp]; 4-Aminobutyryl-[acp]; 4-(gamma-L-Glutamylamino)butanoyl-[acp]; 4-(gamma-L-Glutamylamino)-(2S)-2-hydroxybutanoyl-[acp]; 2'-Deamino-2'-hydroxyneamine; 2'-Deamino-2'-hydroxy-6'-dehydroparomamine; 2'-Deamino-2'-hydroxyparomamine; 2'-Dehydrokanamycin A; Kanamycin X; 6''-O-Carbamoylkanamycin A; 3''-Oxoribostamycin; 6'-Oxokanamycin X; 6'-Oxokanamycin C; Kanamycin D; 3''-Deamino-3''-hydroxykanamycin B; Lividamine; 6'-Oxolividamine; 4'-Oxolividamine; 4'-Oxonebramine; Nebramine; 5''-Phosphoribosylparomamine; 2'''-N-Acetyl-6'''-deamino-6'''-hydroxyparomomycin II; 6'''-Deamino-6'''-hydroxyparomomycin II; 6'''-Deamino-6'''-oxoparomomycin II; 5'''-epi-Lividomycin B; 3''-Oxogentamicin A2; 3''-Amino-3''-deoxygentamicin A2; 6'-Oxogentamicin X2; 6'-Oxo-G418; Antibiotic JI-20Ba; Gentamicin C2a

This pathway is Neomycin, kanamycin and gentamicin biosynthesis - Cyclopterus lumpus (lumpfish).
KEGG pathway clum00524
Class: Metabolism > Biosynthesis of other secondary metabolites

[Related pathways]
  Amino sugar and nucleotide sugar metabolism
